Isopentenyl diphosphate biosynthesis via mevalonate pathway in Sporosarcina pasteurii

Class: Isoprenoid biosynthesis. Proteins placed by automatic annotation (unreviewed entries).

Other members. Genes: NCTC4822_02915 (A0A380CE65), NCTC4822_02911 (A0A380CE90)
